Lysine degradation - Pedobacter gandavensis
KEGG pathway pgj00310
Organism: Pedobacter gandavensis (Prokaryotes > Bacteria > Bacteroidota > Pedobacter)
Genes are placed on KEGG's reference pathway by orthology. The organism may not use every step.
Class: Metabolism > Amino acid metabolism

Reactions
- 5-Oxopentanoate <=> Glutarate. 5-Oxopentanoate + NAD+ + H2O <=> Glutarate + NADH + H+ (R02401, EC 1.2.1.20). Catalysed by succinate-semialdehyde dehydrogenase / glutarate-semialdehyde dehydrogenase: QG516_24355.
- Glutaryl-CoA => Crotonoyl-CoA. Glutaryl-CoA + Electron-transferring flavoprotein <=> Crotonoyl-CoA + Reduced electron-transferring flavoprotein + CO2 (R02488, EC 1.3.8.6). Catalysed by glutaryl-CoA dehydrogenase: QG516_24450.
- Acetoacetyl-CoA => Acetyl-CoA. 2 Acetyl-CoA <=> CoA + Acetoacetyl-CoA (R00238, EC 2.3.1.9). Catalysed by acetyl-CoA C-acetyltransferase: QG516_07940.
- L-2-Aminoadipate 6-semialdehyde <=> L-2-Aminoadipate (R13037). Catalysed by L-aminoadipate-semialdehyde dehydrogenase: QG516_14010.
- [Dihydrolipoyllysine-residue succinyltransferase] S-glutaryldihydrolipoyllysine => Glutaryl-CoA. Glutaryl-CoA + Enzyme N6-(dihydrolipoyl)lysine <=> CoA + [Dihydrolipoyllysine-residue succinyltransferase] S-glutaryldihydrolipoyllysine (R02571, EC 2.3.1.61). Catalysed by 2-oxoglutarate dehydrogenase E2 component (dihydrolipoamide succinyltransferase): QG516_06185, odhB (QG516_12330).
- Enzyme N6-(dihydrolipoyl)lysine => Enzyme N6-(lipoyl)lysine. Enzyme N6-(dihydrolipoyl)lysine + NAD+ <=> Enzyme N6-(lipoyl)lysine + NADH + H+ (R07618, EC 1.8.1.4). Catalysed by dihydrolipoyl dehydrogenase: lpdA (QG516_08610), lpdA (QG516_12275).
- 4-Trimethylammoniobutanal => 4-Trimethylammoniobutanoate. 4-Trimethylammoniobutanal + NAD+ + H2O <=> 4-Trimethylammoniobutanoate + NADH + H+ (R03283, EC 1.2.1.3). Catalysed by aldehyde dehydrogenase (NAD+): QG516_14600, QG516_23180.
